Clusters of the STRING functional association network
Organism: Glycine max

Mostly uncharacterized, incl. Copper chaperone SCO1/SenC, and Singlet oxygen-mediated programmed cell death: LOC100788866, A0A0R0IJ21, I1KKG6_SOYBN, I1L4K3_SOYBN, I1L6R3_SOYBN, I1LXX8_SOYBN, I1MLE4_SOYBN, I1N531_SOYBN, I1NHW5_SOYBN, K7KHY4_SOYBN, K7KLC0_SOYBN
Mixed, incl. Copper chaperone SCO1/SenC, and Singlet oxygen-mediated programmed cell death: I1KKG6_SOYBN, I1L4K3_SOYBN, I1LXX8_SOYBN, I1MLE4_SOYBN, I1NHW5_SOYBN
Mixed, incl. Fn3-like domain, and Singlet oxygen-mediated programmed cell death: LOC100820172, A0A0R0GLN1, I1KIG9_SOYBN, I1L1D2_SOYBN, I1LNY6_SOYBN, K7LKC5_SOYBN
Mixed, incl. SCO1/SenC, and DDB1- and CUL4-associated factor 8-like: LOC100794236, LOC100789752, I1JCY6_SOYBN, I1JYK3_SOYBN, I1KT38_SOYBN, I1L5K6_SOYBN, I1N3I7_SOYBN, I1NF07_SOYBN, K7LGP1_SOYBN, K7M7G0_SOYBN
Mixed, incl. SCO1/SenC, and DDB1- and CUL4-associated factor 8-like: LOC100794236, I1JCY6_SOYBN, I1KT38_SOYBN, I1L5K6_SOYBN, K7LGP1_SOYBN
Mixed, incl. Phosphatidylinositol phosphate kinases, and Phagocytic vesicle: I1JKE0_SOYBN, I1LW39_SOYBN, I1MI06_SOYBN, K7M260_SOYBN, K7M5L2_SOYBN, K7MNN5_SOYBN
Mixed, incl. Protein SODIUM POTASSIUM ROOT DEFECTIVE 1-3/ATX1, and Endolysosome: A0A0R0GJI1, GMCYP1, A0A0R0HFK7, A0A0R0I4C3, LOC100815334, I1J6A8_SOYBN, I1JBN2_SOYBN, I1JPF2_SOYBN, I1JRS6_SOYBN, I1K3L4_SOYBN, I1KCQ5_SOYBN, I1KIT4_SOYBN, I1KNQ9_SOYBN, I1L1E8_SOYBN, I1L4F8_SOYBN, I1M5V3_SOYBN, I1MH45_SOYBN, I1MLN6_SOYBN, I1MQT9_SOYBN, I1MTT6_SOYBN, I1N7G6_SOYBN, I1N7K8_SOYBN, I1NA16_SOYBN, I1NH88_SOYBN, K7KAU4_SOYBN, K7KKN9_SOYBN, K7L7D7_SOYBN, K7LAK3_SOYBN, K7LSH6_SOYBN, K7M9I7_SOYBN, K7N4V5_SOYBN, Cyp1
Mixed, incl. Protein SODIUM POTASSIUM ROOT DEFECTIVE 1-3/ATX1, and Endolysosome: A0A0R0GJI1, A0A0R0HFK7, A0A0R0I4C3, LOC100815334, I1J6A8_SOYBN, I1JBN2_SOYBN, I1JPF2_SOYBN, I1K3L4_SOYBN, I1KCQ5_SOYBN, I1KIT4_SOYBN, I1L1E8_SOYBN, I1L4F8_SOYBN, I1MH45_SOYBN, I1MTT6_SOYBN, I1NA16_SOYBN, K7KAU4_SOYBN, K7KKN9_SOYBN, K7L7D7_SOYBN, K7LAK3_SOYBN, K7LSH6_SOYBN, K7M9I7_SOYBN
Mixed, incl. Endolysosome, and Protein SODIUM POTASSIUM ROOT DEFECTIVE 1-3/ATX1: A0A0R0GJI1, A0A0R0I4C3, LOC100815334, I1J6A8_SOYBN, I1JBN2_SOYBN, I1JPF2_SOYBN, I1KIT4_SOYBN, I1L1E8_SOYBN, I1L4F8_SOYBN, I1MH45_SOYBN, I1MTT6_SOYBN, I1NA16_SOYBN, K7KAU4_SOYBN, K7KKN9_SOYBN, K7LSH6_SOYBN, K7M9I7_SOYBN
Endolysosome, and Protein SODIUM POTASSIUM ROOT DEFECTIVE 1-3/ATX1: A0A0R0GJI1, A0A0R0I4C3, LOC100815334, I1JBN2_SOYBN, I1JPF2_SOYBN, I1KIT4_SOYBN, I1L1E8_SOYBN, I1L4F8_SOYBN, I1MH45_SOYBN, I1NA16_SOYBN, K7KKN9_SOYBN
Mixed, incl. Endolysosome, and Adenosine/AMP deaminase active site: A0A0R0GJI1, LOC100815334, I1JBN2_SOYBN, I1L1E8_SOYBN, I1L4F8_SOYBN, I1NA16_SOYBN
Peptidase C14, caspase domain, and ABC transporter A: A0A0R0HFK7, I1K3L4_SOYBN, I1KCQ5_SOYBN, K7L7D7_SOYBN, K7LAK3_SOYBN
Mixed, incl. PX domain-containing protein EREX-like, and Cyclophilin-type peptidyl-prolyl cis-trans isomerase: GMCYP1, I1JRS6_SOYBN, I1M5V3_SOYBN, I1MLN6_SOYBN, I1MQT9_SOYBN, I1N7G6_SOYBN, K7N4V5_SOYBN
Mixed, incl. Extension to Ser/Thr-type protein kinases, and Mo25-like: LOC100783681, A0A0R0EPJ2, A0A0R0FHW6, A0A0R0FZS7, A0A0R0G291, LOC100779528, LOC100803232, A0A0R0LAS0, C6SXG2_SOYBN, I1J825_SOYBN, I1JB62_SOYBN, I1JP50_SOYBN, I1JTZ3_SOYBN, I1L007_SOYBN, I1L1P4_SOYBN, I1LE77_SOYBN, I1LV29_SOYBN, I1LYM3_SOYBN, I1M8M5_SOYBN, I1N9S3_SOYBN, I1NGB3_SOYBN, I1NI89_SOYBN, K7K3K3_SOYBN, K7KWZ4_SOYBN, K7LC73_SOYBN, K7LGQ9_SOYBN, K7LK50_SOYBN, K7LLW0_SOYBN, K7LNA8_SOYBN, K7LQ67_SOYBN, K7LTS9_SOYBN, GLYMA_U025600, K7LYX7_SOYBN, K7M2A2_SOYBN, K7M881_SOYBN, K7MBZ6_SOYBN, K7MH38_SOYBN, K7MK22_SOYBN, K7MNR8_SOYBN
Mixed, incl. Extension to Ser/Thr-type protein kinases, and Mo25-like: LOC100783681, A0A0R0EPJ2, A0A0R0FHW6, A0A0R0FZS7, A0A0R0G291, LOC100779528, A0A0R0LAS0, C6SXG2_SOYBN, I1J825_SOYBN, I1JB62_SOYBN, I1JP50_SOYBN, I1JTZ3_SOYBN, I1L007_SOYBN, I1L1P4_SOYBN, I1LE77_SOYBN, I1LV29_SOYBN, I1LYM3_SOYBN, I1M8M5_SOYBN, I1N9S3_SOYBN, I1NGB3_SOYBN, I1NI89_SOYBN, K7KWZ4_SOYBN, K7LC73_SOYBN, K7LGQ9_SOYBN, K7LK50_SOYBN, K7LNA8_SOYBN, K7LQ67_SOYBN, GLYMA_U025600, K7LYX7_SOYBN, K7M2A2_SOYBN, K7M881_SOYBN, K7MBZ6_SOYBN, K7MH38_SOYBN, K7MNR8_SOYBN
Mixed, incl. Extension to Ser/Thr-type protein kinases, and Signaling by Hippo: LOC100783681, A0A0R0EPJ2, A0A0R0FHW6, A0A0R0FZS7, LOC100779528, A0A0R0LAS0, C6SXG2_SOYBN, I1J825_SOYBN, I1JB62_SOYBN, I1JP50_SOYBN, I1JTZ3_SOYBN, I1L007_SOYBN, I1L1P4_SOYBN, I1LE77_SOYBN, I1LV29_SOYBN, I1M8M5_SOYBN, I1N9S3_SOYBN, I1NI89_SOYBN, K7KWZ4_SOYBN, K7LC73_SOYBN, K7LGQ9_SOYBN, K7LK50_SOYBN, K7LNA8_SOYBN, GLYMA_U025600, K7M2A2_SOYBN, K7M881_SOYBN, K7MBZ6_SOYBN, K7MH38_SOYBN, K7MNR8_SOYBN
Mixed, incl. Protein kinase, C-terminal, and Signaling by Hippo: LOC100783681, A0A0R0EPJ2, A0A0R0FHW6, A0A0R0FZS7, A0A0R0LAS0, C6SXG2_SOYBN, I1J825_SOYBN, I1JB62_SOYBN, I1JP50_SOYBN, I1JTZ3_SOYBN, I1L007_SOYBN, I1L1P4_SOYBN, I1LV29_SOYBN, I1M8M5_SOYBN, K7KWZ4_SOYBN, K7LC73_SOYBN, K7LGQ9_SOYBN, K7LK50_SOYBN, K7LNA8_SOYBN, GLYMA_U025600, K7M2A2_SOYBN, K7M881_SOYBN, K7MH38_SOYBN
Mixed, incl. Mo25-like, and Signaling by Hippo: LOC100783681, A0A0R0EPJ2, A0A0R0FZS7, A0A0R0LAS0, C6SXG2_SOYBN, I1J825_SOYBN, I1JP50_SOYBN, I1L007_SOYBN, I1L1P4_SOYBN, I1LV29_SOYBN, K7KWZ4_SOYBN, K7LC73_SOYBN, K7LGQ9_SOYBN, K7LNA8_SOYBN, GLYMA_U025600, K7M2A2_SOYBN, K7M881_SOYBN, K7MH38_SOYBN
Mixed, incl. Signaling by Hippo, and Protein furry/Tao3/Mor2: LOC100783681, A0A0R0LAS0, C6SXG2_SOYBN, I1L1P4_SOYBN, K7LC73_SOYBN, K7LGQ9_SOYBN
Mo25-like, and Serine/Threonine protein kinases, catalytic domain: A0A0R0EPJ2, A0A0R0FZS7, I1L007_SOYBN, I1LV29_SOYBN, K7KWZ4_SOYBN, GLYMA_U025600, K7M2A2_SOYBN, K7MH38_SOYBN
Mixed, incl. Regulation of mitotic cytokinesis, and TBC/RABGAPs: LOC100779315, LOC100804947, A0A0R0H032, LOC100782967, LOC100813969, LOC100782492, LOC100805928, C6T4L4_SOYBN, I1JJ70_SOYBN, I1KFC5_SOYBN, I1KFD7_SOYBN, I1L2F8_SOYBN, I1L3Z9_SOYBN, I1LRR2_SOYBN, I1LVY3_SOYBN, I1M163_SOYBN, I1M6U5_SOYBN, I1MQN2_SOYBN, I1N0T2_SOYBN, I1NJ95_SOYBN, K7KKY7_SOYBN, K7LI68_SOYBN, K7LM54_SOYBN, K7LNX9_SOYBN, K7M2L2_SOYBN, K7M7N3_SOYBN, K7MJI4_SOYBN
Mixed, incl. Regulation of mitotic cytokinesis, and siRNA-mediated silencing protein NRDE-2: LOC100804947, A0A0R0H032, LOC100813969, LOC100782492, LOC100805928, C6T4L4_SOYBN, I1JJ70_SOYBN, I1KFD7_SOYBN, I1L3Z9_SOYBN, I1LRR2_SOYBN, I1LVY3_SOYBN, I1M6U5_SOYBN, I1MQN2_SOYBN, I1N0T2_SOYBN, I1NJ95_SOYBN, K7LM54_SOYBN, K7M7N3_SOYBN
Mixed, incl. Regulation of mitotic cytokinesis, and siRNA-mediated silencing protein NRDE-2: LOC100804947, A0A0R0H032, LOC100805928, I1JJ70_SOYBN, I1KFD7_SOYBN, I1L3Z9_SOYBN, I1LRR2_SOYBN, I1M6U5_SOYBN, I1MQN2_SOYBN, I1N0T2_SOYBN, I1NJ95_SOYBN, K7LM54_SOYBN
siRNA-mediated silencing protein NRDE-2, and Regulation of mitotic cytokinesis: LOC100804947, I1L3Z9_SOYBN, I1LRR2_SOYBN, I1M6U5_SOYBN, I1MQN2_SOYBN, I1NJ95_SOYBN
Mixed, incl. Regulation of mitotic cytokinesis, and Rho (Ras homology) subfamily of Ras-like small GTPases: LOC100779315, LOC100782967, I1KFC5_SOYBN, I1L2F8_SOYBN, I1M163_SOYBN, K7KKY7_SOYBN, K7M2L2_SOYBN, K7MJI4_SOYBN
Mixed, incl. Peptidyl-threonine modification, and PPIC-type PPIASE domain: A0A0R0HE85, LOC100817478, LOC100802148, A0A0R0JP45, A0A0R0K7R7, A0A0R0L1U9, LOC100801531, C6TCE2_SOYBN, C6TKN5_SOYBN, I1JCI7_SOYBN, I1JEW3_SOYBN, I1K586_SOYBN, I1K905_SOYBN, I1KKW8_SOYBN, I1KLY0_SOYBN, I1KQ49_SOYBN, I1L3Z8_SOYBN, I1L4C8_SOYBN, I1M753_SOYBN, I1M7T1_SOYBN, I1M8J4_SOYBN, I1ML65_SOYBN, I1MN74_SOYBN, I1N844_SOYBN, I1NFI1_SOYBN, K7K437_SOYBN, K7KIN2_SOYBN, K7L0J2_SOYBN, K7L935_SOYBN, K7MGF3_SOYBN, K7MJ17_SOYBN
PPIC-type PPIASE domain, and Peptidyl-threonine modification: A0A0R0HE85, LOC100817478, A0A0R0JP45, A0A0R0L1U9, LOC100801531, C6TCE2_SOYBN, C6TKN5_SOYBN, I1JCI7_SOYBN, I1K905_SOYBN, I1KKW8_SOYBN, I1KQ49_SOYBN, I1L4C8_SOYBN, I1M753_SOYBN, I1M7T1_SOYBN, I1ML65_SOYBN, I1MN74_SOYBN, I1N844_SOYBN, I1NFI1_SOYBN, K7K437_SOYBN, K7KIN2_SOYBN, K7L935_SOYBN, K7MGF3_SOYBN
PPIC-type PPIASE domain, and Peptidyl-threonine modification: A0A0R0HE85, A0A0R0JP45, A0A0R0L1U9, C6TKN5_SOYBN, I1JCI7_SOYBN, I1K905_SOYBN, I1KKW8_SOYBN, I1M753_SOYBN, I1M7T1_SOYBN, I1ML65_SOYBN, I1MN74_SOYBN, I1N844_SOYBN, K7K437_SOYBN, K7KIN2_SOYBN, K7L935_SOYBN, K7MGF3_SOYBN
PPIC-type PPIASE domain, and Transcription factor S-II (TFIIS), central domain: A0A0R0JP45, C6TKN5_SOYBN, I1JCI7_SOYBN, I1K905_SOYBN, I1M753_SOYBN, I1MN74_SOYBN, K7KIN2_SOYBN
WD repeat-containing protein DCAF7-like, and Peptidyl-threonine modification: A0A0R0HE85, I1ML65_SOYBN, I1N844_SOYBN, K7L935_SOYBN, K7MGF3_SOYBN
Peptidyl-threonine modification, and poly(A) binding: LOC100802148, I1JEW3_SOYBN, I1K586_SOYBN, I1L3Z8_SOYBN, I1M8J4_SOYBN
Mixed, incl. GATA-type transcription activator, N-terminal , and Transcription factor bHLH11/121: A0A0R0G4R1, MYB172, A0A0R0LD16, A0A0R0LGB1, C6T1X2_SOYBN, C6T241_SOYBN, I1KB88_SOYBN, I1KTH1_SOYBN, I1LPG7_SOYBN, I1MI88_SOYBN, K7MS70_SOYBN
Transcription factor bHLH11/121, and RNA recognition motif: A0A0R0G4R1, A0A0R0LD16, I1KTH1_SOYBN, I1LPG7_SOYBN, I1MI88_SOYBN, K7MS70_SOYBN
Pyruvate phosphate dikinase, AMP/ATP-binding, and Laforin-like, dual specificity phosphatase domain: LOC100815469, A0A0R0I7Q2, I1KBA3_SOYBN, I1KXC2_SOYBN, I1N2N4_SOYBN, K7KLM4_SOYBN
Cyclin A/B1/B2 associated events during G2/M transition, and Protein phosphatase 2A, regulatory B subunit, B56: A0A0R0EB29, A0A0R0GEA6, A0A0R0HQC5, LOC100792998, A0A0R0ICT2, LOC100789058, LOC100795137, LOC100801193, A0A368UGB1, LOC100815724, C6TEN3_SOYBN, I1J5H1_SOYBN, I1JAK1_SOYBN, I1JBU6_SOYBN, I1JDU7_SOYBN, I1JFE9_SOYBN, I1JFV1_SOYBN, I1JJE9_SOYBN, I1JQE5_SOYBN, I1JRS9_SOYBN, I1JYQ8_SOYBN, I1K137_SOYBN, I1K1B8_SOYBN, I1KIV5_SOYBN, I1KMS7_SOYBN, I1KSA8_SOYBN, I1KXM8_SOYBN, I1L0S6_SOYBN, I1L2I7_SOYBN, I1L4D3_SOYBN, I1LC62_SOYBN, I1LEY1_SOYBN, I1LEZ5_SOYBN, I1LF64_SOYBN, I1LG41_SOYBN, I1LKT1_SOYBN, I1LNC5_SOYBN, I1LP88_SOYBN, I1M5D7_SOYBN, I1M6L3_SOYBN, I1M7F5_SOYBN, I1M9M6_SOYBN, I1MGG6_SOYBN, I1MRP7_SOYBN, I1MUE7_SOYBN, I1MWM0_SOYBN, I1MYJ6_SOYBN, I1N1B4_SOYBN, I1N7G3_SOYBN, I1NAY9_SOYBN, I1NFG9_SOYBN, I1NIM7_SOYBN, K7K780_SOYBN, K7K8S0_SOYBN, K7KJN8_SOYBN, K7L7N6_SOYBN, K7LAD5_SOYBN, K7M946_SOYBN, K7MUM8_SOYBN, K7MVR3_SOYBN
Cyclin A/B1/B2 associated events during G2/M transition, and Protein phosphatase 4 complex: A0A0R0EB29, A0A0R0GEA6, A0A0R0HQC5, LOC100792998, A0A0R0ICT2, LOC100789058, LOC100795137, LOC100801193, A0A368UGB1, LOC100815724, C6TEN3_SOYBN, I1J5H1_SOYBN, I1JAK1_SOYBN, I1JBU6_SOYBN, I1JDU7_SOYBN, I1JFV1_SOYBN, I1JJE9_SOYBN, I1JQE5_SOYBN, I1JRS9_SOYBN, I1JYQ8_SOYBN, I1K1B8_SOYBN, I1KIV5_SOYBN, I1KMS7_SOYBN, I1KSA8_SOYBN, I1KXM8_SOYBN, I1L0S6_SOYBN, I1L2I7_SOYBN, I1L4D3_SOYBN, I1LC62_SOYBN, I1LEY1_SOYBN, I1LEZ5_SOYBN, I1LF64_SOYBN, I1LG41_SOYBN, I1LKT1_SOYBN, I1LNC5_SOYBN, I1LP88_SOYBN, I1M5D7_SOYBN, I1M6L3_SOYBN, I1M7F5_SOYBN, I1M9M6_SOYBN, I1MGG6_SOYBN, I1MRP7_SOYBN, I1MUE7_SOYBN, I1N1B4_SOYBN, I1N7G3_SOYBN, I1NAY9_SOYBN, I1NFG9_SOYBN, I1NIM7_SOYBN, K7K8S0_SOYBN, K7KJN8_SOYBN, K7L7N6_SOYBN, K7LAD5_SOYBN, K7M946_SOYBN, K7MUM8_SOYBN, K7MVR3_SOYBN
Cyclin A/B1/B2 associated events during G2/M transition, and Protein phosphatase 4 complex: A0A0R0GEA6, A0A0R0HQC5, LOC100792998, A0A0R0ICT2, LOC100789058, LOC100795137, LOC100801193, A0A368UGB1, LOC100815724, C6TEN3_SOYBN, I1J5H1_SOYBN, I1JAK1_SOYBN, I1JBU6_SOYBN, I1JDU7_SOYBN, I1JFV1_SOYBN, I1JJE9_SOYBN, I1JQE5_SOYBN, I1JRS9_SOYBN, I1JYQ8_SOYBN, I1KIV5_SOYBN, I1KMS7_SOYBN, I1KSA8_SOYBN, I1KXM8_SOYBN, I1L0S6_SOYBN, I1L2I7_SOYBN, I1L4D3_SOYBN, I1LC62_SOYBN, I1LEY1_SOYBN, I1LEZ5_SOYBN, I1LF64_SOYBN, I1LG41_SOYBN, I1LKT1_SOYBN, I1LP88_SOYBN, I1M5D7_SOYBN, I1M6L3_SOYBN, I1MGG6_SOYBN, I1MRP7_SOYBN, I1MUE7_SOYBN, I1N1B4_SOYBN, I1N7G3_SOYBN, I1NAY9_SOYBN, I1NFG9_SOYBN, I1NIM7_SOYBN, K7K8S0_SOYBN, K7KJN8_SOYBN, K7L7N6_SOYBN, K7LAD5_SOYBN, K7M946_SOYBN, K7MUM8_SOYBN, K7MVR3_SOYBN
Cyclin A/B1/B2 associated events during G2/M transition: A0A0R0GEA6, A0A0R0HQC5, LOC100792998, A0A0R0ICT2, LOC100789058, LOC100795137, LOC100801193, A0A368UGB1, LOC100815724, I1J5H1_SOYBN, I1JAK1_SOYBN, I1JBU6_SOYBN, I1JDU7_SOYBN, I1JFV1_SOYBN, I1JQE5_SOYBN, I1JRS9_SOYBN, I1KIV5_SOYBN, I1KSA8_SOYBN, I1KXM8_SOYBN, I1L2I7_SOYBN, I1L4D3_SOYBN, I1LC62_SOYBN, I1LEY1_SOYBN, I1LG41_SOYBN, I1M5D7_SOYBN, I1N1B4_SOYBN, I1N7G3_SOYBN, I1NFG9_SOYBN, I1NIM7_SOYBN, K7K8S0_SOYBN, K7KJN8_SOYBN, K7L7N6_SOYBN, K7LAD5_SOYBN, K7M946_SOYBN, K7MUM8_SOYBN, K7MVR3_SOYBN
Cyclin A/B1/B2 associated events during G2/M transition: A0A0R0GEA6, A0A0R0HQC5, LOC100792998, LOC100789058, LOC100795137, A0A368UGB1, LOC100815724, I1J5H1_SOYBN, I1JBU6_SOYBN, I1JDU7_SOYBN, I1JFV1_SOYBN, I1JRS9_SOYBN, I1KIV5_SOYBN, I1KSA8_SOYBN, I1L2I7_SOYBN, I1L4D3_SOYBN, I1LC62_SOYBN, I1LEY1_SOYBN, I1LG41_SOYBN, I1M5D7_SOYBN, I1NFG9_SOYBN, I1NIM7_SOYBN, K7K8S0_SOYBN, K7KJN8_SOYBN, K7L7N6_SOYBN, K7M946_SOYBN, K7MUM8_SOYBN, K7MVR3_SOYBN
Cyclin A/B1/B2 associated events during G2/M transition: A0A0R0GEA6, A0A0R0HQC5, LOC100792998, LOC100789058, LOC100795137, LOC100815724, I1JDU7_SOYBN, I1JFV1_SOYBN, I1JRS9_SOYBN, I1KIV5_SOYBN, I1KSA8_SOYBN, I1L2I7_SOYBN, I1L4D3_SOYBN, I1LC62_SOYBN, I1LEY1_SOYBN, I1M5D7_SOYBN, I1NFG9_SOYBN, I1NIM7_SOYBN, K7K8S0_SOYBN, K7KJN8_SOYBN, K7L7N6_SOYBN, K7M946_SOYBN
